Organism: Geodermatophilus aquaeductus. Proteins placed by automatic annotation (unreviewed entries).

Sub-pathway: 2-oxobutanoate from L-threonine
Step 1 of 1: threonine ammonia-lyase (EC 4.3.1.19). Genes: SAMN06273567_102480 (A0A521CP16), ilvA (SAMN06273567_10683, A0A521EVW8)
  L-threonine = 2-oxobutanoate + NH4(+) [RHEA:22108]

Sub-pathway: 2-oxobutanoate from pyruvate
Step 1 of 3: (R)-citramalate synthase (EC 2.3.3.21). Genes: SAMN06273567_105121 (A0A521EHE8)
  pyruvate + acetyl-CoA + H2O = (3R)-citramalate + CoA + H(+) [RHEA:19045]

Sub-pathway: L-isoleucine from 2-oxobutanoate
Step 1 of 4: acetolactate synthase (EC 2.2.1.6). Genes: SAMN06273567_105128 (A0A521EHI4), SAMN06273567_105127 (A0A521EIT2)
  2 pyruvate + H(+) = (2S)-2-acetolactate + CO2 [RHEA:25249]
Step 2 of 4: ketol-acid reductoisomerase (NADP(+)) (EC 1.1.1.86); ketol-acid reductoisomerase [NAD(P)(+)] (EC 1.1.1.383). Genes: ilvC (SAMN06273567_105126, A0A521EHP2)
  (2R)-2,3-dihydroxy-3-methylbutanoate + NADP(+) = (2S)-2-acetolactate + NADPH + H(+) [RHEA:22068]
  (2R,3R)-2,3-dihydroxy-3-methylpentanoate + NADP(+) = (S)-2-ethyl-2-hydroxy-3-oxobutanoate + NADPH + H(+) [RHEA:13493]
Step 3 of 4: dihydroxy-acid dehydratase (EC 4.2.1.9). Genes: ilvD (SAMN06273567_105131, A0A521EHT0)
  (2R)-2,3-dihydroxy-3-methylbutanoate = 3-methyl-2-oxobutanoate + H2O [RHEA:24809]
  (2R,3R)-2,3-dihydroxy-3-methylpentanoate = (S)-3-methyl-2-oxopentanoate + H2O [RHEA:27694]
Step 4 of 4: branched-chain-amino-acid transaminase (EC 2.6.1.42). Genes: SAMN06273567_1058 (A0A521EE15)
  L-leucine + 2-oxoglutarate = 4-methyl-2-oxopentanoate + L-glutamate [RHEA:18321]
  L-valine + 2-oxoglutarate = 3-methyl-2-oxobutanoate + L-glutamate [RHEA:24813]
  L-isoleucine + 2-oxoglutarate = (S)-3-methyl-2-oxopentanoate + L-glutamate [RHEA:24801]

Pathway: L-isoleucine biosynthesis (amino-acid biosynthesis) in Geodermatophilus aquaeductus.
